MapMan bin: Photosynthesis > photophosphorylation > photosystem II > repair and reassembly cycle > protease (FtsH2/8)
Species: Salvia bowleyana
Database: MapMan bin assignment (PLAZA 5.0)
Identifier: 1.1.1.4.2
Parent bin: Photosynthesis > photophosphorylation > photosystem II > repair and reassembly cycle

Genes assigned to this bin (2):
- SalBow5G0522
- SalBow7G3505
